# RNA biosynthesis > RNA polymerase II-dependent transcription > transcription co-activation > SAGA complex > SPT recruitment module

Organism: Beta vulgaris
Source: MapMan bin assignment (PLAZA 5.0)

RNA biosynthesis > RNA polymerase II-dependent transcription > transcription co-activation > SAGA complex > SPT recruitment module > assembly platform component TRA1 (2):
EL10Ac6g15479, EL10Ac6g15480

RNA biosynthesis > RNA polymerase II-dependent transcription > transcription co-activation > SAGA complex > SPT recruitment module > component ADA1 (2):
EL10Ac2g03754, EL10Ac6g15642

RNA biosynthesis > RNA polymerase II-dependent transcription > transcription co-activation > SAGA complex > SPT recruitment module > component SPT20/ADA5 (1):
EL10Ac7g16445

RNA biosynthesis > RNA polymerase II-dependent transcription > transcription co-activation > SAGA complex > SPT recruitment module > component HAF/TAF1 (1):
EL10Ac3g06089

RNA biosynthesis > RNA polymerase II-dependent transcription > transcription co-activation > SAGA complex > SPT recruitment module > component SPT3/TAF13 (1):
EL10As5g23505

Identifier: 15.3.4.3.3
Parent bin: RNA biosynthesis > RNA polymerase II-dependent transcription > transcription co-activation > SAGA complex
Child terms with annotated genes: RNA biosynthesis > RNA polymerase II-dependent transcription > transcription co-activation > SAGA complex > SPT recruitment module > assembly platform component TRA1 (2); RNA biosynthesis > RNA polymerase II-dependent transcription > transcription co-activation > SAGA complex > SPT recruitment module > component ADA1 (2); RNA biosynthesis > RNA polymerase II-dependent transcription > transcription co-activation > SAGA complex > SPT recruitment module > component SPT20/ADA5 (1); RNA biosynthesis > RNA polymerase II-dependent transcription > transcription co-activation > SAGA complex > SPT recruitment module > component HAF/TAF1 (1); RNA biosynthesis > RNA polymerase II-dependent transcription > transcription co-activation > SAGA complex > SPT recruitment module > component SPT3/TAF13 (1)
